Pathway: Exopolysaccharide biosynthesis - Streptomyces ficellus
KEGG pathway sfic00543
Organism: Streptomyces ficellus (Prokaryotes > Bacteria > Actinomycetota > Streptomyces)
Genes are placed on KEGG's reference pathway by orthology. The organism may not use every step.
Class: Metabolism > Glycan biosynthesis and metabolism

[Genes]
* EIZ62_09800: undecaprenyl/decaprenyl-phosphate alpha-N-acetylglucosaminyl 1-phosphate transferase [K02851; EC 2.7.8.33, 2.7.8.35]
